L-proline biosynthesis in Leptospira santarosai str. MOR084

Class: Amino-acid biosynthesis. Proteins placed by automatic annotation (unreviewed entries).

Sub-pathway: L-glutamate 5-semialdehyde from L-glutamate
Step 1 of 2: glutamate 5-kinase (EC 2.7.2.11). Genes: proB (LEP1GSC179_2897, A0A0E2BEY3)
  L-glutamate + ATP = L-glutamyl 5-phosphate + ADP [RHEA:14877]
Step 2 of 2: glutamate-5-semialdehyde dehydrogenase (EC 1.2.1.41). Genes: proA (LEP1GSC179_2898, A0A0E2BFR6)
  L-glutamate 5-semialdehyde + phosphate + NADP(+) = L-glutamyl 5-phosphate + NADPH + H(+) [RHEA:19541]

Sub-pathway: L-proline from L-glutamate 5-semialdehyde
Step 1 of 1: pyrroline-5-carboxylate reductase (EC 1.5.1.2). Genes: proC (LEP1GSC179_1234, A0A0E2BJ75)
  L-proline + NADP(+) = (S)-1-pyrroline-5-carboxylate + NADPH + 2 H(+) [RHEA:14109]
  L-proline + NAD(+) = (S)-1-pyrroline-5-carboxylate + NADH + 2 H(+) [RHEA:14105]
